MapMan bin: Secondary metabolism > phenolics > p-coumaroyl-CoA biosynthesis > phenylalanine ammonia lyase activity > substrate adaptor of regulatory SCF ubiquitin ligase (SAGL1)
Species: Chenopodium quinoa
Database: MapMan bin assignment (PLAZA 5.0)
Identifier: 9.2.1.1.3
Parent bin: Secondary metabolism > phenolics > p-coumaroyl-CoA biosynthesis > phenylalanine ammonia lyase activity

Genes assigned to this bin (4):
- AUR62011112
- AUR62019190
- LOC110736105 (F-box/kelch-repeat protein At1g55270-like)
- LOC110729160 (F-box/kelch-repeat protein At1g55270-like)
